[NiFe] hydrogenase maturation in Persephonella marina EX-H1

Class: Protein modification. Proteins placed by automatic annotation (unreviewed entries).

Member. Genes: hypF (PERMA_0705, C0QP96)
  C-terminal L-cysteinyl-[HypE protein] + carbamoyl phosphate + ATP + H2O = C-terminal S-carboxamide-L-cysteinyl-[HypE protein] + AMP + phosphate + diphosphate + H(+) [RHEA:55636]
